A KEGG organism pathway
Organism: Vulcanimicrobium alpinum (Prokaryotes > Bacteria > Vulcanimicrobiota > Vulcanimicrobium)
Derived from the reference map by orthology, which does not show that the pathway is active here.

Reactions
Anthranilate => Anthraniloyl-CoA. ATP + Anthranilate + CoA <=> AMP + Diphosphate + Anthraniloyl-CoA (R00982, EC 6.2.1.32). Catalysed by 2-aminobenzoate-CoA ligase: WPS_33940.
Anthraniloyl-CoA => 2-Amino-5-oxocyclohex-1-enecarbonyl-CoA. Anthraniloyl-CoA + Oxygen + 2 NADH + 2 H+ <=> 2-Amino-5-oxocyclohex-1-enecarbonyl-CoA + H2O + 2 NAD+ (R03998, EC 1.14.13.40). Catalysed by anthraniloyl-CoA monooxygenase: WPS_33890.
Anthraniloyl-CoA => 2-Amino-5-oxocyclohex-1-enecarbonyl-CoA. Anthraniloyl-CoA + Oxygen + 2 NADPH + 2 H+ <=> 2-Amino-5-oxocyclohex-1-enecarbonyl-CoA + H2O + 2 NADP+ (R03999, EC 1.14.13.40). Catalysed by anthraniloyl-CoA monooxygenase: WPS_33890.
Benzoate => Benzoyl-CoA. ATP + Benzoate + CoA <=> AMP + Diphosphate + Benzoyl-CoA (R01422, EC 6.2.1.25). Catalysed by benzoate-CoA ligase: WPS_02300.
3,4-Dihydroxybenzoate => 4-Carboxy-2-hydroxymuconate semialdehyde. 3,4-Dihydroxybenzoate + Oxygen <=> 4-Carboxy-2-hydroxymuconate semialdehyde (R01632, EC 1.13.11.8). Catalysed by protocatechuate 4,5-dioxygenase, alpha chain: WPS_31660; protocatechuate 4,5-dioxygenase, beta chain: pcaH (WPS_31670).
Phenol => 4-Hydroxybenzoate. 4-Hydroxybenzoate <=> Phenol + CO2 (R01238, EC 4.1.1.61). Catalysed by flavin prenyltransferase: ubiX (WPS_06490).
Benzonitrile => Benzamide. Benzonitrile + H2O <=> Benzamide (R05596, EC 4.2.1.84). Catalysed by nitrile hydratase subunit alpha: nthA (WPS_33650).
Benzamide => Benzoate. Benzamide + H2O <=> Benzoate + Ammonia (R05590, EC 3.5.1.4). Catalysed by amidase: WPS_07560, WPS_08160.
3-O-Methylgallate => 2-Pyrone-4,6-dicarboxylate. 3-O-Methylgallate + Oxygen <=> 2-Pyrone-4,6-dicarboxylate + Methanol (R04280, EC 1.13.11.8). Catalysed by protocatechuate 4,5-dioxygenase, alpha chain: WPS_31660; protocatechuate 4,5-dioxygenase, beta chain: pcaH.
2-Pyrone-4,6-dicarboxylate => (1E)-4-Oxobut-1-ene-1,2,4-tricarboxylate. 2-Pyrone-4,6-dicarboxylate + H2O <=> (1E)-4-Oxobut-1-ene-1,2,4-tricarboxylate (R04277, EC 3.1.1.57). Catalysed by 2-pyrone-4,6-dicarboxylate lactonase: WPS_31650.
Gallate => (1E)-4-Oxobut-1-ene-1,2,4-tricarboxylate. Gallate + Oxygen <=> (1E)-4-Oxobut-1-ene-1,2,4-tricarboxylate (R09565, EC 1.13.11.8). Catalysed by protocatechuate 4,5-dioxygenase, alpha chain: WPS_31660; protocatechuate 4,5-dioxygenase, beta chain: pcaH.
3-O-Methylgallate => 4-Carboxy-2-hydroxy-6-methoxy-6-oxohexa-2,4-dienoate. 3-O-Methylgallate + Oxygen <=> 4-Carboxy-2-hydroxy-6-methoxy-6-oxohexa-2,4-dienoate (R09272, EC 1.13.11.8). Catalysed by protocatechuate 4,5-dioxygenase, alpha chain: WPS_31660; protocatechuate 4,5-dioxygenase, beta chain: pcaH.
2-Hydroxy-2-hydropyrone-4,6-dicarboxylate + NAD+ <=> 2-Pyrone-4,6-dicarboxylate + NADH + H+ (R04278, EC 1.1.1.312). Catalysed by 2-hydroxy-4-carboxymuconate semialdehyde hemiacetal dehydrogenase: WPS_31680.
2-Hydroxy-2-hydropyrone-4,6-dicarboxylate + NADP+ <=> 2-Pyrone-4,6-dicarboxylate + NADPH + H+ (R04279, EC 1.1.1.312). Catalysed by 2-hydroxy-4-carboxymuconate semialdehyde hemiacetal dehydrogenase: WPS_31680.

This pathway is Aminobenzoate degradation - Vulcanimicrobium alpinum.
KEGG pathway vab00627
Class: Metabolism > Xenobiotics biodegradation and metabolism
